One subsystem of AGORA2 Obesumbacterium proteus DSM 2777, a genome-scale metabolic model of Obesumbacterium proteus DSM 2777, version 2.01: 9 reactions and 9 genes.
Reactions are grouped by the subsystem they have in other AGORA2 strains.

1. Acetyl Coenzyme A C-Acetyltransferase, EC 2.3.1.9
   2 Acetyl-CoA <-> Acetoacetyl-CoA + Coenzyme A  (cytoplasm)
   Genes: DSM2777_RS18405 or DSM2777_RS20480 or DSM2777_RS01875 or DSM2777_RS01875 or DSM2777_RS20480 or DSM2777_RS18405
   Rhea 21039; KEGG R00238; MetaNetX MNXR95194

2. anthranilate synthase, EC 4.1.3.27
   chorismate + L-glutamine -> anthranilate + L-glutamate + proton + Pyruvate  (cytoplasm)
   Genes: DSM2777_RS15585 and DSM2777_RS15580
   MetaNetX MNXR32743

3. anthranilate phosphoribosyltransferase, EC 2.4.2.18
   anthranilate + 5-Phospho-alpha-D-ribose 1-diphosphate -> Diphosphate + N-(5-Phospho-D-ribosyl)anthranilate  (cytoplasm)
   Genes: DSM2777_RS15575
   MetaNetX MNXR68365

4. phosphoribosylanthranilate isomerase, EC 5.3.1.24
   N-(5-Phospho-D-ribosyl)anthranilate <-> 1-(2-Carboxyphenylamino)-1-deoxy-D-ribulose 5-phosphate  (cytoplasm)
   Genes: DSM2777_RS15570
   MetaNetX MNXR4422

5. indole-3-glycerol-phosphate synthase, EC 4.1.1.48
   1-(2-Carboxyphenylamino)-1-deoxy-D-ribulose 5-phosphate + proton -> C-(3-Indolyl)-glycerol 3-phosphate + Carbon dioxide + Water  (cytoplasm)
   Genes: DSM2777_RS15570
   MetaNetX MNXR3091

6. tryptophan synthase (indoleglycerol phosphate), EC 4.2.1.20
   C-(3-Indolyl)-glycerol 3-phosphate + L-serine -> Glyceraldehyde 3-phosphate + Water + L-tryptophan  (cytoplasm)
   Genes: DSM2777_RS15560 and DSM2777_RS15565
   MetaNetX MNXR7565

7. (1S,2R)-1-C-(indol-3-yl)glycerol 3-phosphate, EC 4.2.1.20
   C-(3-Indolyl)-glycerol 3-phosphate <-> Glyceraldehyde 3-phosphate + Indole  (cytoplasm)
   Genes: DSM2777_RS15565 and DSM2777_RS15560
   MetaNetX MNXR9546

8. tryptophan synthase (indole), EC 4.2.1.122, 4.2.1.20
   Indole + L-serine -> Water + L-tryptophan  (cytoplasm)
   Genes: DSM2777_RS15565 and DSM2777_RS15560

9. anthranilate synthase 2, EC 4.1.3.27
   chorismate + Ammonium -> anthranilate + Water + proton + Pyruvate  (cytoplasm)
   Genes: DSM2777_RS15585 and DSM2777_RS15580
   MetaNetX MNXR81688

Genes: DSM2777_RS18405, DSM2777_RS20480, DSM2777_RS01875, DSM2777_RS15575, DSM2777_RS15585, DSM2777_RS15580, DSM2777_RS15570, DSM2777_RS15560, DSM2777_RS15565

Subsystem: Tryptophan metabolism